EMBL GEMs Terribacillus halophilus T h1: Amino Acid Metabolism
Organism: Terribacillus halophilus T h1
3 reactions and 3 genes.
The model file names no subsystems; reactions are grouped by the subsystem or pathway that their identifiers have in BiGG, VMH, KEGG or MetaCyc, so a group may be only a fragment of its pathway.

- L-Alanine + H2O + NAD+ → H+ + NADH + Ammonium + Pyruvate in the cytosol. L-alanine dehydrogenase (EC 1.4.1.1), encoded by WP_077308057.1.
- Glyceraldehyde 3-phosphate + L-Glutamine + Alpha-D-Ribose 5-phosphate → L-Glutamate + H+ + 3 H2O + Phosphate + Pyridoxal 5'-phosphate in the cytosol. Pyridoxal-5-phosphate synthase, no gene assigned.
- N2-Acetyl-L-ornithine + L-Glutamate ⇌ N-Acetyl-L-glutamate + Ornithine in the cytosol. Ornithine transacetylase (EC 2.3.1.35), encoded by WP_077306865.1 or WP_077310305.1.

Genes: WP_077308057.1, WP_077306865.1, WP_077310305.1